Pentose and glucuronate interconversions - Pseudomonas parafulva
KEGG pathway ppv00040
Organism: Pseudomonas parafulva (Prokaryotes > Bacteria > other Gammaproteobacteria > Pseudomonas)
Genes are placed on KEGG's reference pathway by orthology. The organism may not use every step.
Class: Metabolism > Carbohydrate metabolism

Reactions
UDP-glucose <=> UDP-glucuronate. UDP-glucose + H2O + 2 NAD+ <=> UDP-glucuronate + 2 NADH + 2 H+ (R00286, EC 1.1.1.22). Catalysed by UDPglucose 6-dehydrogenase: NJ69_07165, NJ69_08700, NJ69_09640.
D-Xylulose <=> D-Xylulose 5-phosphate. ATP + D-Xylulose <=> ADP + D-Xylulose 5-phosphate (R01639, EC 2.7.1.17). Catalysed by xylulokinase: NJ69_21070.
D-Glucose 1-phosphate => UDP-glucose. UTP + D-Glucose 1-phosphate <=> Diphosphate + UDP-glucose (R00289, EC 2.7.7.9). Catalysed by UTP--glucose-1-phosphate uridylyltransferase: NJ69_09635.
2,5-Dioxopentanoate => 2-Oxoglutarate. 2,5-Dioxopentanoate + NADP+ + H2O <=> 2-Oxoglutarate + NADPH + H+ (R00264, EC 1.2.1.26). Catalysed by 2,5-dioxopentanoate dehydrogenase: NJ69_07320, NJ69_17245.
D-Ribulose 5-phosphate <=> D-Xylulose 5-phosphate (R01529, EC 5.1.3.1). Catalysed by ribulose-phosphate 3-epimerase: NJ69_16530.
Ribitol <=> D-Ribulose. Ribitol + NAD+ <=> D-Ribulose + NADH + H+ (R01895, EC 1.1.1.56). Catalysed by ribitol 2-dehydrogenase: NJ69_15055.
